Gluconeogenesis in Cytophaga hutchinsonii ATCC 33406

Class: Carbohydrate biosynthesis. Proteins placed by automatic annotation (unreviewed entries).

Member: glucose-6-phosphate isomerase (EC 5.3.1.9). Genes: pgi (CHU_0472, A0A6N4SNA0)
  alpha-D-glucose 6-phosphate = beta-D-fructose 6-phosphate [RHEA:11816]
